Organism: Eulacestoma nigropectus. Proteins placed by automatic annotation (unreviewed entries).

Sub-pathway: isopentenyl diphosphate from (R)-mevalonate
Step 1 of 3: mevalonate kinase (EC 2.7.1.36). Genes: Mvk (EULNIG_R01693, A0A7K8CQX7)
  (R)-mevalonate + ATP = (R)-5-phosphomevalonate + ADP + H(+) [RHEA:17065]

Not placed at a step:
Other members. Genes: Pmvk (EULNIG_R03467, A0A7K8DKH4)

Pathway: isopentenyl diphosphate biosynthesis via mevalonate pathway (isoprenoid biosynthesis) in Eulacestoma nigropectus.
